KBase model GCF_000012345.1: Streptomycin biosynthesis
Organism: Candidatus Pelagibacter ubique HTCC1062
5 reactions and 3 genes.
The model file names no subsystems; reactions are grouped by the subsystem or pathway that their identifiers have in BiGG, VMH, KEGG or MetaCyc, so a group may be only a fragment of its pathway.

1. 1D-myo-Inositol 3-phosphate phosphohydrolase (rxn00883_c0), EC 3.1.3.25
   H2O + Inositol 3-phosphate -> Phosphate + L-Inositol  (cytosol)
   Genes: SAR11_RS02955

2. dTDP-6-deoxy-L-mannose:NADP+ 4-oxidoreductase (rxn02003_c0), EC 1.1.1.133
   NADP + dTDP-rhamnose <-> NADPH + H+ + dTDP-4-oxo-L-rhamnose  (cytosol)
   Genes: SAR11_RS02675

3. dTTP:alpha-D-glucose-1-phosphate thymidylyltransferase (rxn01675_c0), EC 2.7.7.24
   Glucose-1-phosphate + TTP -> PPi + dTDPglucose  (cytosol)

4. dTDPglucose 4,6-hydro-lyase (rxn01997_c0), EC 4.2.1.46
   dTDPglucose -> H2O + dTDP-4-oxo-6-deoxy-D-glucose  (cytosol)
   Genes: SAR11_RS02750

5. dTDP-4-dehydro-6-deoxy-D-glucose 3,5-epimerase (rxn02000_c0), EC 5.1.3.13
   dTDP-4-oxo-6-deoxy-D-glucose -> dTDP-4-oxo-L-rhamnose  (cytosol)